Cell cycle organisation > cytokinesis > preprophase microtubule organization > microtubule orientation-stabilizing factor (SABRE)
Davidia involucrata, MapMan bin assignment (PLAZA 5.0)

Identifier: 13.4.1.5
Parent bin: Cell cycle organisation > cytokinesis > preprophase microtubule organization

Genes assigned to this bin (1):
- Dinv44873
